Pathway: Pentose and glucuronate interconversions - Aptenodytes forsteri (emperor penguin)
KEGG pathway afor00040
Organism: Aptenodytes forsteri (emperor penguin) (Eukaryotes > Animals > Birds > other Neoaves)
The steps and any description are KEGG's general ones. This genome's genes are matched to them by orthology.
Only part of this genome's gene assignments is listed here.
Class: Metabolism > Carbohydrate metabolism

## Glucuronate pathway (uronate pathway) (module M00014, complete in this genome)
(1) UDP-glucose <=> UDP-glucuronate. UDP-glucose + H2O + 2 NAD+ <=> UDP-glucuronate + 2 NADH + 2 H+ (R00286, EC 1.1.1.22). Catalysed by UDPglucose 6-dehydrogenase: UGDH (103899639).
(2) UDP-glucuronate <=> beta-D-Glucuronoside. Reaction R01383.
(3) beta-D-Glucuronoside => D-Glucuronate. H2O + beta-D-Glucuronoside <=> D-Glucuronate + Alcohol (R01478, EC 3.2.1.31). Catalysed by beta-glucuronidase: GUSB (103905879); klotho: KL (103907996).
(4) D-Glucuronate <=> L-Gulonate. L-Gulonate + NADP+ <=> D-Glucuronate + NADPH + H+ (R01481, EC 1.1.1.2). Catalysed by alcohol dehydrogenase (NADP+): AKR1A1 (103905588).
(5) L-Gulonate <=> 3-Dehydro-L-gulonate. L-Gulonate + NAD+ <=> 3-Dehydro-L-gulonate + NADH + H+ (R02640, EC 1.1.1.45). Catalysed by L-gulonate 3-dehydrogenase: CRYL1 (103898984).
(6) 3-Dehydro-L-gulonate <=> L-Xylulose. Reaction R01905.
(7) L-Xylulose <=> Xylitol. Xylitol + NADP+ <=> L-Xylulose + NADPH + H+ (R01904, EC 1.1.1.10). Catalysed by L-xylulose reductase: DCXR (103899065).
(8) Xylitol <=> D-Xylulose. Xylitol + NAD+ <=> D-Xylulose + NADH + H+ (R01896, EC 1.1.1.14). Catalysed by L-iditol 2-dehydrogenase: SORD (103896476).
(9) D-Xylulose <=> D-Xylulose 5-phosphate. ATP + D-Xylulose <=> ADP + D-Xylulose 5-phosphate (R01639, EC 2.7.1.17). Catalysed by xylulokinase: XYLB (103905998).

## Further reactions
* D-Glucose 1-phosphate => UDP-glucose. UTP + D-Glucose 1-phosphate <=> Diphosphate + UDP-glucose (R00289, EC 2.7.7.9). Catalysed by UTP--glucose-1-phosphate uridylyltransferase: UGP2 (103901680).
* Xylitol <=> D-Xylose. Xylitol + NADP+ <=> D-Xylose + NADPH + H+ (R01431, EC 1.1.1.21). Catalysed by aldehyde reductase: 103898658, 103898661, 103898728.
* D-Ribulose 5-phosphate <=> D-Xylulose 5-phosphate (R01529, EC 5.1.3.1). Catalysed by ribulose-phosphate 3-epimerase: RPE (103900399).
* D-Ribulose <=> D-Ribulose 5-phosphate. ATP + D-Ribulose <=> ADP + D-Ribulose 5-phosphate (R01526, EC 2.7.1.47). Catalysed by D-ribulokinase: FGGY (103905664).
* L-Arabitol <=> L-Arabinose. L-Arabitol + NAD+ <=> L-Arabinose + NADH + H+ (R01758, EC 1.1.1.21). Catalysed by aldehyde reductase: 103898658, 103898661, 103898728.
* L-Arabitol <=> L-Arabinose. L-Arabitol + NADP+ <=> L-Arabinose + NADPH + H+ (R01759, EC 1.1.1.21). Catalysed by aldehyde reductase: 103898658, 103898661, 103898728.
* D-Ribitol 5-phosphate <=> CDP-ribitol. CTP + D-Ribitol 5-phosphate <=> Diphosphate + CDP-ribitol (R02921, EC 2.7.7.40). Catalysed by D-ribitol-5-phosphate cytidylyltransferase: CRPPA (103901217).

## Modules complete in this genome
* Ascorbate biosynthesis, animals, glucose-1P => ascorbate (M00129)
* Glucuronate pathway (uronate pathway) (M00014)
